EMBL GEMs Paraburkholderia sprentiae WSM5005, a genome-scale metabolic model of Paraburkholderia sprentiae WSM5005: subsystems with one or two reactions
The model file names no subsystems; reactions are grouped by the subsystem or pathway that their identifiers have in BiGG, VMH, KEGG or MetaCyc, so a group may be only a fragment of its pathway.

Benzoate degradation
1. 3-oxoadipyl-CoA thiolase, EC 2.3.1.174
   Coenzyme A + 3-Oxoadipyl-CoA => Acetyl-CoA + Succinyl-CoA  (cytosol)
   Genes: WP_027194036.1 or WP_027197595.1

Propanoate metabolism
1. Acetyl-CoA synthase (propionate), EC 6.2.1.17
   ATP + Coenzyme A + Propionate (n-C3:0) => AMP + Propanoyl-CoA + Diphosphate  (cytosol)
   Genes: WP_027193619.1 or WP_027196198.1
2. (S)-Methylmalonate semialdehyde:NAD+ oxidoreductase (CoA-propanoylating), EC 1.2.1.27
   Coenzyme A + Nicotinamide adenine dinucleotide + (S)-Methylmalonate semialdehyde => CO2 + Nicotinamide adenine dinucleotide - reduced + Propanoyl-CoA  (cytosol)
   Genes: WP_027199281.1 or WP_034478305.1

Alternate Carbon, Butanediol Metabolism
1. Acetoin dehydrogenase
   Coenzyme A + Nicotinamide adenine dinucleotide + R Acetoin => Acetaldehyde + Acetyl-CoA + H+ + Nicotinamide adenine dinucleotide - reduced  (cytosol)
   Genes: WP_018425497.1 and WP_027194336.1 and WP_027194337.1 and WP_027198152.1

Pyruvate Met
1. Acylphosphatase (2), EC 3.6.1.7
   Acetyl phosphate + H2O => Acetate + H+ + Phosphate  (cytosol)
   Genes: WP_027195464.1

Purine synthesis
1. Adenosine kinase
   Adenosine + GTP => AMP + GDP + H+  (cytosol)
   Genes: WP_027198886.1
2. Adenosine kinase
   Adenosine + DGTP => AMP + DGDP + H+  (cytosol)
   Genes: WP_027198886.1

Transport of unknown mechanism
1. Acetamide transport, extracellular
   Acetamide [extracellular space] <=> Acetamide [cytosol]

Coenzymes and prosthetic groups
1. 4 amino 5 hydroxymethyl 2 methylpyrimidine synthetase
   5-amino-1-(5-phospho-D-ribosyl)imidazole + H2O => 4-Amino-5-hydroxymethyl-2-methylpyrimidine + Glycolaldehyde + 0.5 O2 + Phosphate  (cytosol)

Purine metabolism (De novo)
1. Phosphoribosylaminoimidazole carboxylase  ATP dependent
   5-amino-1-(5-phospho-D-ribosyl)imidazole + ATP + CO2 + H2O => 5-amino-1-(5-phospho-D-ribosyl)imidazole-4-carboxylate + ADP + 2 H+ + Phosphate  (cytosol)
   Genes: WP_027198740.1 and WP_027198741.1

IMP Biosynthesis
1. Phosphoribosylaminoimidazole carboxylase, EC 4.1.1.21
   5-amino-1-(5-phospho-D-ribosyl)imidazole + CO2 <=> 5-amino-1-(5-phospho-D-ribosyl)imidazole-4-carboxylate + H+  (cytosol)
   Genes: WP_027198741.1

TCA cycle
1. Pyruvate dehydrogenase (dihydrolipoamide dehydrogenase) reversible, EC 1.8.1.4
   Nicotinamide adenine dinucleotide + Dihydrolipoamide => H+ + Nicotinamide adenine dinucleotide - reduced + Lipoamide  (cytosol)
   Genes: WP_027197410.1 or WP_027198152.1
2. Oxoglutarate dehydrogenase (lipoamide), EC 1.2.4.2
   2-Oxoglutarate + H+ + Lipoamide <=> CO2 + S Succinyldihydrolipoamide  (cytosol)
   Genes: WP_027197408.1

Stickland Reaction
1. D-alanine transaminase, EC 2.6.1.21
   2-Oxoglutarate + D-Alanine <=> D-Glutamate + Pyruvate  (cytosol)
   Genes: WP_027199557.1

Purine metabolism
1. Allantoin transport in via proton symport
   Allantoin [extracellular space] + H+ [extracellular space] <=> Allantoin [cytosol] + H+ [cytosol]
   Genes: WP_027195417.1
2. Deoxyguanosine kinase, EC 2.7.1.113, 2.7.1.145, 2.7.1.74
   ATP + Deoxyguanosine => ADP + DGMP + H+  (cytosol)
   Genes: WP_027196761.1

Alternate Carbon and Nitrogen source, Amines and Polyamines Metabolism
1. Betaine-aldehyde dehydrogenase, EC 1.2.1.8
   Betaine aldehyde + H2O + Nicotinamide adenine dinucleotide phosphate => Glycine betaine + 2 H+ + Nicotinamide adenine dinucleotide phosphate - reduced  (cytosol)
   Genes: WP_027194708.1 or WP_027197779.1
2. CHOLINE-SULFATASE-RXN, EC 3.1.6.6
   H2O + Choline sulfate => Choline + H+ + Sulfate  (cytosol)

Other function
1. Choline dehydrogenase  FAD dependent, EC 1.1.99.1
   Choline + Flavin adenine dinucleotide oxidized => Betaine aldehyde + Flavin adenine dinucleotide reduced  (cytosol)
   Genes: WP_027198271.1

Transport, ABC system
1. Choline sulfate ABC transporter
   ATP [cytosol] + H2O [cytosol] + Choline sulfate [periplasm] => ADP [cytosol] + H+ [cytosol] + Phosphate [cytosol] + Choline sulfate [cytosol]
   Genes: (WP_051374298.1 and WP_063828906.1 and WP_082194551.1) or (WP_063828906.1 and WP_082194550.1 and WP_082194551.1)
2. Urea transport via ABC system (periplasm)
   ATP [cytosol] + H2O [cytosol] + Urea [periplasm] => ADP [cytosol] + H+ [cytosol] + Phosphate [cytosol] + Urea [cytosol]
   Genes: WP_027196108.1 and WP_027196933.1 and WP_027196935.1 and WP_027197647.1 and WP_027197649.1

Secondary transporters
1. 2-dehydro-3-deoxy-D-gluconate transport via proton symport, reversible
   2-Dehydro-3-deoxy-D-gluconate [extracellular space] + H+ [extracellular space] <=> 2-Dehydro-3-deoxy-D-gluconate [cytosol] + H+ [cytosol]
   Genes: WP_027197872.1
2. D sorbitol transport in via proton symport
   H+ [extracellular space] + D-Sorbitol [extracellular space] => H+ [cytosol] + D-Sorbitol [cytosol]

Folate biosynthesis
1. Dihydroneopterin aldolase
   Dihydroneopterin => Glycolaldehyde + 2 Amino 4 hydroxy 6 hydroxymethyl 7 8 dihydropteridine  (cytosol)
2. Dihydropteroate synthase
   4-Aminobenzoate + 2 Amino 4 hydroxy 6 hydroxymethyl 7 8 dihydropteridine => Dihydropteroate + H2O  (cytosol)
   Genes: WP_034480077.1

UTP/CTP de novo Synthesis
1. DHORD3, EC 1.3.3.1
   (S)-Dihydroorotate + Menaquinone 6 <=> Orotate + Menaquinol 6  (cytosol)

Phenylacetyl-CoA pathway
1. 1,2-Dihydroxy-1,2-dihydrophenylacetyl-CoA Hydratase/Isomerase/Ketothiolase complex
   Coenzyme A + 2 H2O + 1,2-Dihydroxy-1,2-dihydrophenylacetyl-CoA => (3S)-3-Hydroxyadipyl-CoA + Acetyl-CoA + H+ + H2  (cytosol)
   Genes: WP_027194036.1 and WP_027194090.1 and WP_027198937.1

Fatty Acid Metabolism
1. FAS200
   3 H+ + Malonyl-CoA + 2 Nicotinamide adenine dinucleotide phosphate - reduced + Octadecanoate (n-C18:0) => CO2 + Coenzyme A + H2O + 2 Nicotinamide adenine dinucleotide phosphate + Arachidic acid  (cytosol)

Fatty acid synthesis
1. Fatty acid biosynthesis (n-C20:0)
   3 H+ + Malonyl-[acyl-carrier protein] + 2 Nicotinamide adenine dinucleotide phosphate - reduced + Octadecanoyl-ACP (n-C18:0ACP) => Acyl carrier protein + CO2 + H2O + 2 Nicotinamide adenine dinucleotide phosphate + Eicosanoyl-ACP (n-C20:0)  (cytosol)

Methane metabolism
1. Formate dehydrogenase, EC 1.2.1.2
   Formate + Nicotinamide adenine dinucleotide => CO2 + Nicotinamide adenine dinucleotide - reduced  (cytosol)
   Genes: (WP_027198158.1 and WP_027199684.1) or (WP_027198933.1 and WP_027199684.1) or (WP_027195229.1 and WP_027195230.1 and WP_027195231.1) or (WP_027198448.1 and WP_027198449.1 and WP_027198451.1 and WP_051374422.1)

Wood Ljungadhl Pathway
1. Formate Dehydrogenase(Ferredoxin dependent)
   CO2 + H+ + Ferredoxin (reduced form 4:2) => Formate + Ferredoxin (oxidized form 4:2)  (cytosol)
   Genes: WP_027195929.1

Membrane bioenergetics
1. FMN reductase  NADPH dependent
   FMN + H+ + Nicotinamide adenine dinucleotide phosphate - reduced => Nicotinamide adenine dinucleotide phosphate + Flavin mononucleotide reduced  (cytosol)
   Genes: WP_027193605.1

Photosynthesis
1. Ferredoxin---NADP+ reductase, EC 1.18.1.2
   H+ + Nicotinamide adenine dinucleotide phosphate + 2 Reduced ferredoxin <=> Nicotinamide adenine dinucleotide phosphate - reduced + 2 Oxidized ferredoxin  (cytosol)
2. Mehler reaction, EC 1.6.3.2
   H+ + Nicotinamide adenine dinucleotide phosphate - reduced + 0.5 O2 => H2O + Nicotinamide adenine dinucleotide phosphate  (cytosol)
   Genes: WP_027194512.1

Galactose metabolism
1. Galactose 1 phosphate uridylyltransferase, EC 2.7.7.64
   Alpha-D-Galactose 1-phosphate + H+ + UTP <=> Diphosphate + UDPgalactose  (cytosol)

Glucan Metabolism
1. Glucan hydrolysis by beta-1,4- and beta-1,3 glucosidase
   3 H2O + Beta-1,3/1,4-glucan (Barley, n=4, Glc beta1->3,4 Glc) => 4 D-Glucose  (cytosol)
   Genes: WP_027194674.1 or WP_034478524.1
2. Glucan hydrolysis by beta-1,4- and beta-1,3 glucosidase
   5 H2O + Beta-1,3/1,4-glucan (Barley, n=6, Glc beta1->3,4 Glc) => 6 D-Glucose  (cytosol)
   Genes: WP_027194674.1 or WP_034478524.1

Calvin cycle/Pentose phosphate pathway
1. Glyoxalase I; Ni-dependent, EC 4.4.1.5
   (R)-S-Lactoylglutathione <=> Reduced glutathione + Methylglyoxal  (cytosol)
   Genes: WP_027199697.1
2. Phosphoribulokinase, EC 2.7.1.19
   ATP + D-Ribulose 5-phosphate => ADP + H+ + D-Ribulose 1,5-bisphosphate  (cytosol)

Glutathione metabolism
1. Glutathione peridoxase, EC 1.11.1.9
   2 Reduced glutathione + Hydrogen peroxide => Oxidized glutathione + 2 H2O  (cytosol)
   Genes: WP_027198012.1
2. 5-Oxoproline amidohydrolase (ATP-hydrolysing) (ir), EC 3.5.2.9
   ATP + 2 H2O + 5-Oxoproline => ADP + L-Glutamate + H+ + Phosphate  (cytosol)
   Genes: WP_027194493.1

Terpenoid backbone biosynthesis
1. Hydroxymethylglutaryl-CoA lyase, EC 4.1.3.4
   Hydroxymethylglutaryl CoA => Acetoacetate + Acetyl-CoA  (cytosol)
   Genes: WP_027196832.1 or WP_027199510.1

Channel-type facilitator
1. Potassium transport out via proton antiport
   Potassium [cytosol] + H+ [extracellular space] => H+ [cytosol] + Potassium [extracellular space]
   Genes: WP_027194749.1 or WP_027194751.1 or WP_027197281.1 or WP_027197285.1

Laminarine Metabolism
1. Laminaribiase
   H2O + Laminaribiose => 2 D-Glucose  (cytosol)
   Genes: WP_027194674.1 or WP_034478524.1

Polyprenyl Metabolism
1. 2C-methyl-D-erythritol 2,4 cyclodiphosphate dehydratase
   2-C-methyl-D-erythritol 2,4-cyclodiphosphate + H+ => 1-hydroxy-2-methyl-2-(E)-butenyl 4-diphosphate + H2O  (cytosol)
   Genes: WP_027198079.1

Inositol phosphate metabolism
1. Myo Inositol 1 phosphate synthase, EC 5.5.1.4
   D-Glucose 6-phosphate => 1D-myo-Inositol 1-phosphate  (cytosol)
   Genes: WP_027195612.1

1 2 Propanediol Catabolism
1. Methylmalonate-semialdehyde dehydrogenase (propanol), EC 1.2.1.87
   Coenzyme A + Nicotinamide adenine dinucleotide + Propanal <=> H+ + Nicotinamide adenine dinucleotide - reduced + Propanoyl-CoA  (cytosol)
   Genes: WP_027197159.1

Inositol Metabolism
1. Methylmalonate-semialdehyde dehydrogenase (malonic semialdehyde), EC 1.2.1.27
   Coenzyme A + Malonate semialdehyde + Nicotinamide adenine dinucleotide => Acetyl-CoA + CO2 + Nicotinamide adenine dinucleotide - reduced  (cytosol)
   Genes: WP_027197159.1 or WP_027199281.1

Respiratory chain
1. NADPHQR
   H+ + Nicotinamide adenine dinucleotide phosphate - reduced + Menaquinone 6 => Nicotinamide adenine dinucleotide phosphate + Menaquinol 6  (cytosol)
   Genes: WP_027194028.1

Other
1. Ammomnium proton dissociation
   H+ + Ammonia <=> Ammonium  (cytosol)
   Genes: none (spontaneous)

Biomass and maintenance functions
1. Nucleoside-triphosphatase (ATP), EC 3.6.4.9
   ATP + H2O => ADP + H+ + Phosphate  (cytosol)
   Genes: WP_027198113.1 or WP_027198302.1 or WP_027198404.1
2. ATP maintenance requirement, EC 3.6.1.15, 3.6.1.3, 3.6.1.5
   ATP + H2O => ADP + H+ + Phosphate  (cytosol)
   Genes: none (spontaneous)

Arabinogalactan biosynthesis
1. Rhamnosyltransferase (LPS O16 antigen biosynthesis)
   DTDP-L-rhamnose + Undecaprenyl diphospho N-acetyl-glucosamine => DTDP + H+ + Rhamanosyl-N-acetylglucosamyl-undecaprenyl diphosphate  (cytosol)
   Genes: WP_027196810.1

ORN transport
1. Ornithine transport via ABC system, EC 3.6.3.21
   ATP [cytosol] + H2O [cytosol] + Ornithine [extracellular space] => ADP [cytosol] + H+ [cytosol] + Ornithine [cytosol] + Phosphate [cytosol]
   Genes: WP_018419774.1 and WP_027193724.1 and WP_027194059.1 and WP_027197051.1

Amino Acid Metabolism
1. Ornithine transacetylase, EC 2.3.1.35
   N2-Acetyl-L-ornithine + L-Glutamate <=> N-Acetyl-L-glutamate + Ornithine  (cytosol)
   Genes: WP_027198912.1 or WP_027198934.1

Gluconeogenesis
1. Pyruvate dehydrogenase (lipoamide), EC 1.2.4.1
   H+ + Pyruvate + Lipoamide => CO2 + S-Acetyldihydrolipoamide  (cytosol)
   Genes: WP_027198128.1
2. Pyruvate dehydrogenase (dihydrolipoamide) reversible, EC 2.3.1.12
   Coenzyme A + S-Acetyldihydrolipoamide <=> Acetyl-CoA + Dihydrolipoamide  (cytosol)
   Genes: WP_027198127.1

Phenylalanine metabolism
1. Phenylacetyl-CoA oxygenase/reductase
   H2 + O2 + Phenylacetyl-CoA => 1,2-Dihydroxy-1,2-dihydrophenylacetyl-CoA  (cytosol)
   Genes: (WP_027196390.1 and WP_027199099.1 and WP_027199100.1 and WP_027199101.1 and WP_027199102.1) or (WP_027199099.1 and WP_027199100.1 and WP_027199101.1 and WP_027199102.1 and WP_027199103.1)

Respiration
1. Polyphosphate kinase
   ATP + Diphosphate => ADP + Inorganic triphosphate  (cytosol)
   Genes: WP_027198292.1 or WP_027199391.1
2. Polyphosphate kinase
   ATP + Phosphate => ADP + Diphosphate  (cytosol)
   Genes: WP_027199391.1

Vitamin B6 metabolism
1. Pyridoxine oxidase, EC 1.4.3.5
   O2 + Pyridoxine => Hydrogen peroxide + Pyridoxal  (cytosol)
   Genes: WP_027198688.1 or WP_071336529.1

Raffinose Metabolism
1. Raffinose hydrolyzing enzyme, EC 3.2.1.26
   H2O + Raffinose => D-Fructose + Melibiose  (cytosol)

Carbon fixation
1. Ribulose-bisphosphate carboxylase, EC 4.1.1.39
   O2 + D-Ribulose 1,5-bisphosphate => 2-Phosphoglycolate + 3-Phospho-D-glycerate + 2 H+  (cytosol)
   Genes: WP_027195078.1 and WP_027195079.1

Pentose and glucuronate interconversions
1. Ribitol transport in via proton symporter
   H+ [extracellular space] + Ribitol [extracellular space] => H+ [cytosol] + Ribitol [cytosol]
2. Ribitol dehydrogenase, EC 1.1.1.56
   Nicotinamide adenine dinucleotide + Ribitol <=> H+ + Nicotinamide adenine dinucleotide - reduced + D-Ribulose  (cytosol)

Glycogen and sucrose metabolism
1. Sucrose phosphate synthase, EC 2.4.1.14
   D-Fructose 6-phosphate + UDPglucose => H+ + Sucrose 6-phosphate + UDP  (cytosol)
   Genes: WP_027196441.1
2. Sucrose-phosphate phosphatase, EC 3.1.3.24
   H2O + Sucrose 6-phosphate => Phosphate + Sucrose  (cytosol)

Alanine, aspartate and glutamate metabolism
1. Serine-pyruvate aminotransferase, EC 2.6.1.51
   Pyruvate + L-Serine <=> L-Alanine + Hydroxypyruvate  (cytosol)
   Genes: WP_027195405.1 or WP_027196801.1

Oxidoreduction of electron transfer metabolites
1. Succinyl-coA reductase (NADPH), EC 1.2.1.76
   H+ + Nicotinamide adenine dinucleotide phosphate - reduced + Succinyl-CoA <=> Coenzyme A + Nicotinamide adenine dinucleotide phosphate + Succinic semialdehyde  (cytosol)
   Genes: WP_027194707.1

SUCC transport
1. Succinate transport via ABC system
   ATP [cytosol] + H2O [cytosol] + Succinate [extracellular space] => ADP [cytosol] + H+ [cytosol] + Phosphate [cytosol] + Succinate [cytosol]
   Genes: WP_027193876.1

Lipopolysaccharide biosynthesis
1. DTDP-4-dehydrorhamnose reductase, EC 1.1.1.133
   DTDP-L-rhamnose + Nicotinamide adenine dinucleotide phosphate <=> DTDP-4-dehydro-6-deoxy-L-mannose + H+ + Nicotinamide adenine dinucleotide phosphate - reduced  (cytosol)
   Genes: WP_027197248.1

Cofactor and Prosthetic Group Metabolism
1. Hydrogen peroxide reductase (thioredoxin), EC 1.11.1.16
   Hydrogen peroxide + Reduced thioredoxin => 2 H2O + Oxidized thioredoxin  (cytosol)
   Genes: (WP_013089343.1 and WP_027197553.1) or (WP_027197553.1 and WP_027198686.1)

Tryptophan metabolism
1. Tryptophan transaminase, EC 2.6.1.27
   2-Oxoglutarate + L-Tryptophan <=> L-Glutamate + Indolepyruvate  (cytosol)
   Genes: WP_027193869.1 or WP_027194205.1 or WP_027195805.1 or WP_027197088.1 or WP_027198157.1 or WP_027198595.1 or WP_027198657.1

Aminosugar metabolism
1. UDP-N-acetyl-D-glucosamine 2-epimerase (Hydrolysis), EC 5.1.3.7
   H2O + UDP-N-acetyl-D-glucosamine => N-Acetyl-D-mannosamine + H+ + UDP  (cytosol)
   Genes: WP_027196863.1

UREA CYCLE
1. Urease, EC 3.5.1.5
   2 H+ + H2O + Urea => CO2 + 2 Ammonium  (cytosol)
   Genes: (WP_008923043.1 and WP_027196927.1 and WP_027196928.1) or (WP_008923043.1 and WP_027196924.1 and WP_027196925.1 and WP_027196926.1 and WP_027196927.1 and WP_027196928.1 and WP_027196930.1)

Aromatic Compounds Degradation, Toluene Pathway
1. Toluene monooxygenase  pWW0, EC 1.14.13, 1.14.13.
   H+ + Nicotinamide adenine dinucleotide - reduced + O2 + Toluene => H2O + Nicotinamide adenine dinucleotide + Benzyl alcohol  (cytosol)